Cholesterol biosynthesis II (via 24,25-dihydrolanosterol)

Organism: Ficus carica
Source: Plant Reactome R-FCR-1119286; GO: obsolete cholesterol biosynthetic process via 24,25-dihydrolanosterol (GO:0033488)

Inferred computationally, by protein orthology, from the curated rice pathway; names of forms and residue numbers follow that pathway's proteins.

Part of: Fatty acid and lipid metabolism

Steps in order:

Step 1: 4,4-dimethyl-5alpha-cholesta-8-en-3-beta-ol+O2+NAD(P)H->4alpha-hydroxymethyl-4beta-methyl-5alpha-cholesta-8-en-3beta-ol+H2O+NAD(P)+
Reaction: 4,4-dimethyl-5alpha-cholesta-8-en-3-beta-ol + O2 + NAD(P)H => 4alpha-hydroxymethyl-4beta-methyl-5alpha-cholesta-8-en-3beta-ol + H2O + NAD(P)+
Takes place in: cytosol
Catalysed by: FCD_00002201, C-4 methylsterol oxidase activity (EC 1.14.18.9)
Where:
  NAD(P)H = any of NADH, NADPH
  NAD(P)+ = any of NAD+, NADP+
Leads to: step 2

Step 2: 4alpha-hydroxymethyl-4beta-methyl-5alpha-cholesta-8-en-3beta-ol+O2+NAD(P)H->4alpha-formyl-4beta-methyl-5alpha-cholesta-8-en-3beta-ol+H2O+NAD(P)+
Reaction: 4alpha-hydroxymethyl-4beta-methyl-5alpha-cholesta-8-en-3beta-ol + O2 + NAD(P)H => 4alpha-formyl-4beta-methyl-5alpha-cholesta-8-en-3beta-ol + H2O + NAD(P)+
Takes place in: cytosol
Catalysed by: FCD_00002201, C-4 methylsterol oxidase activity (EC 1.14.18.9)
Leads to: step 3

Step 3: 4alpha-formyl-4beta-methyl-5alpha-cholesta-8-en-3beta-ol+O2+NAD(P)H->4alpha-carboxy-4beta-methyl-5alpha-cholesta-8-en-3beta-ol+H2O+NAD(P)+
Reaction: 4alpha-formyl-4beta-methyl-5alpha-cholesta-8-en-3beta-ol + O2 + NAD(P)H => 4alpha-carboxy-4beta-methyl-5alpha-cholesta-8-en-3beta-ol + H2O + NAD(P)+
Takes place in: cytosol
Catalysed by: FCD_00002201, C-4 methylsterol oxidase activity (EC 1.14.18.9)

Step 4: 4alpha-methyl-cholesta-8-enol+O2+NAD(P)H->4alpha-hydroxymethyl-5alpha-cholesta-8-en-3beta-ol+H2O+NAD(P)+
Reaction: 4alpha-methyl-cholesta-8-enol + O2 + NAD(P)H => 4alpha-hydroxymethyl-5alpha-cholesta-8-en-3beta-ol + H2O + NAD(P)+
Takes place in: cytosol
Catalysed by: FCD_00002201, C-4 methylsterol oxidase activity (EC 1.14.18.9)
Leads to: step 5

Step 5: 4alpha-hydroxymethyl-5alpha-cholesta-8-en-3beta-ol+O2+NAD(P)H->4alpha-formyl-5alpha-cholesta-8-en-3beta-ol+H2O+NAD(P)+
Reaction: 4alpha-hydroxymethyl-5alpha-cholesta-8-en-3beta-ol + O2 + NAD(P)H => 4alpha-formyl-5alpha-cholesta-8-en-3beta-ol + H2O + NAD(P)+
Takes place in: cytosol
Catalysed by: FCD_00002201, C-4 methylsterol oxidase activity (EC 1.14.18.9)
Leads to: step 6

Step 6: 4alpha-formyl-5alpha-cholesta-8-en-3beta-ol+O2+NAD(P)H->4alpha-carboxy-5alpha-cholesta-8-en-3beta-ol+H2O+NAD(P)+
Reaction: 4alpha-formyl-5alpha-cholesta-8-en-3beta-ol + O2 + NAD(P)H => 4alpha-carboxy-5alpha-cholesta-8-en-3beta-ol + H2O + NAD(P)+
Takes place in: cytosol
Catalysed by: FCD_00002201, C-4 methylsterol oxidase activity (EC 1.14.18.9)

Step 7: Farnesyl-diphosphate farnesyltransferase
Reaction: FAPP => PPi + PSQPP
Takes place in: cytosol
Catalysed by: FCD_00019010, obsolete farnesyl-diphosphate farnesyltransferase activity (EC 2.5.1.21)
Where:
  FAPP = 2-trans,6-trans-farnesyl diphosphate(3-)
  PSQPP = presqualene diphosphate
Leads to: step 8

Step 8: presqualene diphosphate+NAD(P)H->squalene+NAD(P)++diphosphate
Reaction: PSQPP + NAD(P)H => SQNE + NAD(P)+ + PPi
Takes place in: cytosol
Catalysed by: FCD_00019010, obsolete farnesyl-diphosphate farnesyltransferase activity (EC 2.5.1.21)
Where:
  SQNE = squalene

Genes (2): FCD_00002201, FCD_00019010